MapMan bin: RNA biosynthesis > DNA-dependent RNA polymerase (Pol) complexes > Pol V catalytic components > subunit 2
Species: Durio zibethinus
Database: MapMan bin assignment (PLAZA 5.0)
Identifier: 15.1.5.2
Parent bin: RNA biosynthesis > DNA-dependent RNA polymerase (Pol) complexes > Pol V catalytic components

Genes assigned to this bin (1):
- Duzib168G0339
